Protoporphyrin-IX biosynthesis in Pedobacter heparinus DSM 2366

Class: Porphyrin-containing compound metabolism. Proteins placed by automatic annotation (unreviewed entries).

Sub-pathway: 5-aminolevulinate from L-glutamyl-tRNA(Glu)
Step 1 of 2: glutamyl-tRNA reductase (EC 1.2.1.70). Genes: hemA (Phep_3451, C6XST1)
  (S)-4-amino-5-oxopentanoate + tRNA(Glu) + NADP(+) = L-glutamyl-tRNA(Glu) + NADPH + H(+) [RHEA:12344]
Step 2 of 2: glutamate-1-semialdehyde 2,1-aminomutase (EC 5.4.3.8). Genes: hemL (Phep_3448, C6XSS8)
  (S)-4-amino-5-oxopentanoate = 5-aminolevulinate [RHEA:14265]

Sub-pathway: coproporphyrinogen-III from 5-aminolevulinate
Step 1 of 4: porphobilinogen synthase (EC 4.2.1.24). Genes: Phep_3449 (C6XSS9)
  2 5-aminolevulinate = porphobilinogen + 2 H2O + H(+) [RHEA:24064]
Step 2 of 4: hydroxymethylbilane synthase (EC 2.5.1.61). Genes: hemC (Phep_3450, C6XST0)
  4 porphobilinogen + H2O = hydroxymethylbilane + 4 NH4(+) [RHEA:13185]
Step 4 of 4: uroporphyrinogen decarboxylase (EC 4.1.1.37). Genes: hemE (Phep_3444, C6XSS4)
  uroporphyrinogen III + 4 H(+) = coproporphyrinogen III + 4 CO2 [RHEA:19865]

Sub-pathway: protoporphyrinogen-IX from coproporphyrinogen-III (AdoMet route)
Step 1 of 1: coproporphyrinogen dehydrogenase (EC 1.3.98.3). Genes: Phep_2490 (C6XZJ8)
  coproporphyrinogen III + 2 S-adenosyl-L-methionine = protoporphyrinogen IX + 2 5'-deoxyadenosine + 2 L-methionine + 2 CO2 [RHEA:15425]

Sub-pathway: protoporphyrin-IX from protoporphyrinogen-IX
Step 1 of 1. Genes: Phep_3443 (C6XSS3)
  protoporphyrinogen IX + 3 A = protoporphyrin IX + 3 AH2 [RHEA:62000]
